Pathway: Oxidative phosphorylation - Legionella pneumophila Corby
KEGG pathway lpc00190
Organism: Legionella pneumophila Corby (Prokaryotes > Bacteria > other Gammaproteobacteria > Legionella)
The steps and any description are KEGG's general ones. This genome's genes are matched to them by orthology.
Class: Metabolism > Energy metabolism

Reactions:
  Succinate + Quinone => Fumarate + Hydroquinone. Quinone + Succinate <=> Hydroquinone + Fumarate (R02164, EC 1.3.5.1). Catalysed by succinate dehydrogenase flavoprotein subunit: sdhA (LPC_2772); succinate dehydrogenase iron-sulfur subunit: sdhB (LPC_2771); succinate dehydrogenase cytochrome b subunit: sdhC (LPC_2774); succinate dehydrogenase membrane anchor subunit: sdhD (LPC_2773).
  Ubiquinone + NADH + H+ => Ubiquinol + NAD+. Ubiquinone + NADH + H+ + 4 H+ <=> Ubiquinol + NAD+ + 4 H+ (R11945, EC 7.1.1.2). Catalysed by NADH-quinone oxidoreductase subunit A: nuoA (LPC_3075); NADH-quinone oxidoreductase subunit B: nuoB (LPC_3074); NADH-quinone oxidoreductase subunit C: nuoC (LPC_3073); NADH-quinone oxidoreductase subunit D: nuoD (LPC_3072); NADH-quinone oxidoreductase subunit E: nuoE (LPC_3071); NADH-quinone oxidoreductase subunit F: nuoF (LPC_3070); NADH-quinone oxidoreductase subunit G: LPC_3069; NADH-quinone oxidoreductase subunit H: LPC_3068; NADH-quinone oxidoreductase subunit I: nuoI (LPC_3067); NADH-quinone oxidoreductase subunit J: nuoJ (LPC_3066); NADH-quinone oxidoreductase subunit K: nuoK (LPC_3065); NADH-quinone oxidoreductase subunit L: nuoL (LPC_3064); NADH-quinone oxidoreductase subunit M: nuoM (LPC_3063); NADH-quinone oxidoreductase subunit N: nuoN (LPC_3061).

Other genes on the map:
  ndh (LPC_2622): NADH dehydrogenase transmembrane protein [K03885; EC 1.6.5.9]
  petA (LPC_0430): ubiquinol-cytochrome c reductase, iron-sulfur subunit [K00411; EC 7.1.1.8]
  petB (LPC_0431): ubiquinol-cytochrome c reductase, cytochrome b [K00412]
  petC (LPC_0432): ubiquinol-cytochrome c reductase, cytochrome c1 [K00413]
  LPC_2931: protoheme IX farnesyltransferase [K02257; EC 2.5.1.141]
  LPC_3193: hypothetical protein [K02276; EC 7.1.1.9]
  LPC_3195: hypothetical protein [K02274; EC 7.1.1.9]
  coxB (LPC_3196): cytochrome c oxidase, subunit II [K02275; EC 7.1.1.9]
  LPC_3194: hypothetical protein [K02258]
  LPC_2932: cytochrome c oxidase assembly protein [K02259; EC 1.17.99.9]
  qxtA (LPC_0274): cytochrome D ubiquinol oxidase subunit I [K00425; EC 7.1.1.7]
  cydA (LPC_0670): cytochrome D ubiquinol oxidase, subunit I [K00425; EC 7.1.1.7]
  LPC_0275: hypothetical protein [K00426; EC 7.1.1.7]
  cydB (LPC_0671): cytochrome D ubiquinol oxidase, subunit II [K00426; EC 7.1.1.7]
  LPC_2225: ATP synthase F1, subunit alpha [K02111; EC 7.1.2.2, 7.2.2.1]
  atpA (LPC_3299): F0F1-ATPase subunit alpha, ATP synthase alpha chain [K02111; EC 7.1.2.2, 7.2.2.1]
  atpD (LPC_2219): ATP synthase F1, beta chain [K02112; EC 7.1.2.2, 7.2.2.1]
  atpD (LPC_3297): H+-transporting two-sector ATPase, ATP synthase F1 subunit beta [K02112; EC 7.1.2.2, 7.2.2.1]
  atpG (LPC_2226): ATP synthase gamma subunit C-terminus [K02115]
  atpG (LPC_3298): ATP synthase gamma chain, ATP synthase F1 gamma chain [K02115]
  atpH (LPC_3300): ATP synthase F1, delta subunit [K02113]
  LPC_2220: hypothetical protein [K02114]
  atpC (LPC_3296): ATP synthase epsilon chain, ATP synthase F1 epsilon subunit [K02114]
  LPC_2222: hypothetical protein [K02108]
  atpB (LPC_3303): ATP synthase F0, A subunit [K02108]
  LPC_2224: hypothetical protein [K02109]
  atpF (LPC_3301): ATP synthase F0, B subunit [K02109]
  LPC_2223: hypothetical protein [K02110]
  atpE (LPC_3302): ATP synthase F0, C subunit [K02110]
  ppa (LPC_3048): inorganic pyrophosphatase [K01507; EC 3.6.1.1]
  ppk (LPC_0368): polyphosphate kinase [K00937; EC 2.7.4.1]

Modules complete in this genome:
  NADH:quinone oxidoreductase, prokaryotes (M00144)
  Succinate dehydrogenase, prokaryotes (M00149)
  Cytochrome bc1 complex respiratory unit (M00151)
  Cytochrome c oxidase, prokaryotes (M00155)
  F-type ATPase, prokaryotes and chloroplasts (M00157)
